MapMan bin: External stimuli response > pathogen > defense mechanisms > systemic acquired resistance (SAR) > regulatory protein (CBP60/SARD)
Species: Zoysia japonica ssp. nagirizaki
Database: MapMan bin assignment (PLAZA 5.0)
Identifier: 26.9.3.1.4
Parent bin: External stimuli response > pathogen > defense mechanisms > systemic acquired resistance (SAR)

Genes assigned to this bin (15):
- Zjn_sc00002.1.g04420.1.am.mk
- Zjn_sc00003.1.g03160.1.sm.mk
- Zjn_sc00005.1.g06620.1.sm.mkhc
- Zjn_sc00011.1.g03760.1.am.mk
- Zjn_sc00013.1.g08880.1.am.mkhc
- Zjn_sc00017.1.g02980.1.am.mkhc
- Zjn_sc00020.1.g00780.1.sm.mkhc
- Zjn_sc00038.1.g01990.1.am.mkhc
- Zjn_sc00045.1.g02800.1.sm.mkhc
- Zjn_sc00081.1.g00160.1.am.mk
- Zjn_sc00096.1.g00430.1.sm.mkhc
- Zjn_sc00128.1.g00030.1.sm.mkhc
- Zjn_sc00128.1.g00270.1.sm.mkhc
- Zjn_sc00128.1.g00300.1.am.mkhc
- Zjn_sc00128.1.g00310.1.sm.mk
